Aromatic Acid Breakdown in Caballeronia sordidicola
Subsystem of EMBL GEMs Caballeronia sordidicola, a genome-scale metabolic model of Caballeronia sordidicola. It holds 3 reactions and 9 genes.
The model file names no subsystems; reactions are grouped by the subsystem or pathway that their identifiers have in BiGG, VMH, KEGG or MetaCyc, so a group may be only a fragment of its pathway.

1. HPA permease (3HOXPACt2pp)
   H+ [periplasm] + 3 Hydroxyphenylacetic acid [periplasm] => H+ [cytosol] + 3 Hydroxyphenylacetic acid [cytosol]
   Genes: WP_060818572.1 or WP_060856121.1 or WP_060857297.1 or WP_060858466.1

2. HPA monooxygenase (3HPAOX), EC 1.14.14.9
   H+ + NADH + O2 + 3 Hydroxyphenylacetic acid => H2O + NAD+ + 3-4-Dihydroxyphenylacetate  (cytosol)
   Genes: (WP_060816807.1 and WP_060816809.1) or (WP_060858711.1 and WP_082850665.1)

3. Phenylacetic acid transport via outer membrane porin (PACt1)
   Phenylacetic acid [extracellular space] <=> Phenylacetic acid [periplasm]
   Genes: WP_060817639.1

Genes: WP_060818572.1, WP_060856121.1, WP_060857297.1, WP_060858466.1, WP_060816807.1, WP_060816809.1, WP_060858711.1, WP_082850665.1, WP_060817639.1